One subsystem of EMBL GEMs Lactobacillus fabifermentans DSM 21115, a genome-scale metabolic model of Lactobacillus fabifermentans DSM 21115: 40 reactions and 24 genes.
The model file names no subsystems; reactions are grouped by the subsystem or pathway that their identifiers have in BiGG, VMH, KEGG or MetaCyc, so a group may be only a fragment of its pathway.

1. 4 aminobutyrate reversible transport in via proton symport
   4-Aminobutanoate [extracellular space] + H+ [extracellular space] <=> 4-Aminobutanoate [cytosol] + H+ [cytosol]

2. Acetaldehyde reversible transport
   Acetaldehyde [extracellular space] <=> Acetaldehyde [cytosol]
   Genes: none (spontaneous)

3. N-acetylneuraminate proton symport
   N-Acetylneuraminate [extracellular space] + H+ [extracellular space] => N-Acetylneuraminate [cytosol] + H+ [cytosol]

4. D arabinose reversible transport
   D Arabinose [extracellular space] <=> D Arabinose [cytosol]

5. L arganine reversible transport via proton symport
   L-Arginine [extracellular space] + H+ [extracellular space] => L-Arginine [cytosol] + H+ [cytosol]
   Genes: WP_024624777.1

6. Benzoate transport (diffusion)
   Benzoate [extracellular space] <=> Benzoate [cytosol]
   Genes: none (spontaneous)

7. Choline transport via proton symport
   Choline [extracellular space] + H+ [extracellular space] <=> Choline [cytosol] + H+ [cytosol]
   Genes: WP_024625064.1

8. Citrate reversible transport via symport
   Citrate [extracellular space] + H+ [extracellular space] => Citrate [cytosol] + H+ [cytosol]
   Genes: WP_024624412.1

9. CO2 transporter via diffusion
   CO2 [extracellular space] <=> CO2 [cytosol]
   Genes: none (spontaneous)

10. Carnitine/butyrobetaine antiporter
   Gamma-butyrobetaine [cytosol] + L-Carnitine [extracellular space] => L-Carnitine [cytosol] + Gamma-butyrobetaine [extracellular space]

11. Cytidine transport in via sodium symport
   Cytidine [extracellular space] + Sodium [extracellular space] => Cytidine [cytosol] + Sodium [cytosol]
   Genes: WP_024623900.1

12. D lactate transport via proton symport
   H+ [extracellular space] + D-Lactate [extracellular space] <=> H+ [cytosol] + D-Lactate [cytosol]
   Genes: WP_024625802.1

13. Deoxyribose transport via ABC system
   ATP [cytosol] + H2O [cytosol] + Deoxyribose [extracellular space] => ADP [cytosol] + H+ [cytosol] + Phosphate [cytosol] + Deoxyribose [cytosol]

14. Ethanolamine transport via diffusion  extracellular
   Ethanolamine [extracellular space] <=> Ethanolamine [cytosol]

15. Glyceraldehyde facilitated diffusion
   D-Glyceraldehyde [extracellular space] <=> D-Glyceraldehyde [cytosol]
   Genes: WP_024624068.1

16. Glycerol transport via channel
   Glycerol [cytosol] <=> Glycerol [extracellular space]
   Genes: WP_024624068.1

17. Glycine reversible transport via proton symport
   Glycine [extracellular space] + H+ [extracellular space] <=> Glycine [cytosol] + H+ [cytosol]
   Genes: WP_024624327.1 or WP_024625890.1

18. Guanine reversible transport via proton symport
   Guanine [extracellular space] + H+ [extracellular space] => Guanine [cytosol] + H+ [cytosol]
   Genes: WP_024625825.1

19. H2O transport via diffusion
   H2O [extracellular space] <=> H2O [cytosol]
   Genes: WP_024626468.1 (can also be spontaneous)

20. H2St
   Hydrogen sulfide [extracellular space] <=> Hydrogen sulfide [cytosol]
   Genes: none (spontaneous)

21. Hypoxanthine reversible transport via proton symport
   H+ [extracellular space] + Hypoxanthine [extracellular space] => H+ [cytosol] + Hypoxanthine [cytosol]
   Genes: WP_024625825.1

22. Potassium reversible transport  via proton symport
   H+ [extracellular space] + Potassium [extracellular space] => H+ [cytosol] + Potassium [cytosol]
   Genes: WP_024625005.1 or WP_029778977.1 or (WP_024625005.1 and WP_024625006.1)

23. Lactose transport via proton symport
   H+ [extracellular space] + Lactose [extracellular space] <=> H+ [cytosol] + Lactose [cytosol]

24. L lysine reversible transport via proton symport
   H+ [extracellular space] + L-Lysine [extracellular space] => H+ [cytosol] + L-Lysine [cytosol]
   Genes: WP_024624476.1

25. Sodium proton antiporter  HNA is 11
   Sodium [cytosol] + H+ [extracellular space] => H+ [cytosol] + Sodium [extracellular space]
   Genes: WP_024624035.1 or WP_024624855.1 or WP_082621214.1

26. Sodium proton antiporter (H:NA is 1.5)
   2 Sodium [cytosol] + 3 H+ [extracellular space] => 3 H+ [cytosol] + 2 Sodium [extracellular space]
   Genes: WP_024624787.1

27. Ammonia reversible transport
   Ammonium [extracellular space] <=> Ammonium [cytosol]
   Genes: WP_024625638.1 (can also be spontaneous)

28. NMN permease
   NMN [extracellular space] => NMN [cytosol]
   Genes: WP_024625966.1

29. O2 transport  diffusion
   O2 [extracellular space] <=> O2 [cytosol]
   Genes: none (spontaneous)

30. Pantothenate sodium symporter
   Sodium [extracellular space] + (R)-Pantothenate [extracellular space] <=> Sodium [cytosol] + (R)-Pantothenate [cytosol]

31. L proline reversible transport via proton symport
   H+ [extracellular space] + L-Proline [extracellular space] <=> H+ [cytosol] + L-Proline [cytosol]
   Genes: WP_024623663.1

32. Pyridoxine transport via diffusion
   Pyridoxine [extracellular space] <=> Pyridoxine [cytosol]

33. Spermidine transport out via proton antiport
   Spermidine [cytosol] + H+ [extracellular space] => H+ [cytosol] + Spermidine [extracellular space]
   Genes: WP_024625138.1

34. Thymidine transport in via sodium symport
   Sodium [extracellular space] + Thymidine [extracellular space] => Sodium [cytosol] + Thymidine [cytosol]
   Genes: WP_024623900.1

35. Thiamine transport in via proton symport
   H+ [extracellular space] + Thiamin [extracellular space] => H+ [cytosol] + Thiamin [cytosol]

36. Urea transport via facilitate diffusion
   Urea [extracellular space] <=> Urea [cytosol]
   Genes: WP_024624068.1

37. Uridine transport in via sodium symport
   Sodium [extracellular space] + Uridine [extracellular space] => Sodium [cytosol] + Uridine [cytosol]
   Genes: WP_024623900.1

38. Xanthine reversible transport
   Xanthine [extracellular space] <=> Xanthine [cytosol]
   Genes: WP_024623579.1

39. Ornithine transport via diffusion
   Ornithine [extracellular space] <=> Ornithine [cytosol]

40. Putrescine/ornithine antiporter
   Ornithine [cytosol] + Putrescine [extracellular space] <=> Putrescine [cytosol] + Ornithine [extracellular space]
   Genes: WP_024625039.1

Genes: WP_024624777.1, WP_024625064.1, WP_024624412.1, WP_024623900.1, WP_024625802.1, WP_024624068.1, WP_024624327.1, WP_024625890.1, WP_024625825.1, WP_024626468.1, WP_024625005.1, WP_029778977.1, WP_024625006.1, WP_024624476.1, WP_024624035.1, WP_024624855.1, WP_082621214.1, WP_024624787.1, WP_024625638.1, WP_024625966.1, WP_024623663.1, WP_024625039.1, WP_024625138.1, WP_024623579.1

Subsystem: Transport, extracellular